UDP-N-acetyl-alpha-D-glucosamine biosynthesis in Amycolatopsis vancoresmycina DSM 44592

Class: Nucleotide-sugar biosynthesis. Proteins placed by automatic annotation (unreviewed entries).

Sub-pathway: UDP-N-acetyl-alpha-D-glucosamine from N-acetyl-alpha-D-glucosamine 1-phosphate
Step 1 of 1: UDP-N-acetylglucosamine diphosphorylase (EC 2.7.7.23); glucosamine-1-phosphate N-acetyltransferase (EC 2.3.1.157). Genes: glmU (H480_05899, R1GE04)
  N-acetyl-alpha-D-glucosamine 1-phosphate + UTP + H(+) = UDP-N-acetyl-alpha-D-glucosamine + diphosphate [RHEA:13509]
  alpha-D-glucosamine 1-phosphate + acetyl-CoA = N-acetyl-alpha-D-glucosamine 1-phosphate + CoA + H(+) [RHEA:13725]
